RNA processing > RNA modification > thiolation
Ceratophyllum demersum, MapMan bin assignment (PLAZA 5.0)

Identifier: 16.5.5
Parent bin: RNA processing > RNA modification
Child terms with annotated genes: RNA processing > RNA modification > thiolation > CTU1-URM1 pathway (6)

RNA processing > RNA modification > thiolation > CTU1-URM1 pathway (6):
CDE02G0962 CDE02G1215 CDE02G3733 CDE06G2006 CDE09G0169 CDE11G0029
